Pathway: Valine, leucine and isoleucine degradation - Sulfurovum lithotrophicum
KEGG pathway slh00280
Organism: Sulfurovum lithotrophicum (Prokaryotes > Bacteria > Campylobacterota > Sulfurovum)
Genes are placed on KEGG's reference pathway by orthology. The organism may not use every step.
Class: Metabolism > Amino acid metabolism

[Reactions]
L-Leucine <=> 4-Methyl-2-oxopentanoate. L-Leucine + 2-Oxoglutarate <=> 4-Methyl-2-oxopentanoate + L-Glutamate (R01090, EC 2.6.1.42). Catalysed by branched-chain amino acid aminotransferase: YH65_09835.
Enzyme N6-(dihydrolipoyl)lysine => Enzyme N6-(lipoyl)lysine. Enzyme N6-(dihydrolipoyl)lysine + NAD+ <=> Enzyme N6-(lipoyl)lysine + NADH + H+ (R07618, EC 1.8.1.4). Catalysed by dihydrolipoyl dehydrogenase: YH65_05855.
2-Methylbut-2-enoyl-CoA => (2S,3S)-3-Hydroxy-2-methylbutanoyl-CoA. (2S,3S)-3-Hydroxy-2-methylbutanoyl-CoA <=> 2-Methylbut-2-enoyl-CoA + H2O (R04204, EC 4.2.1.17). Catalysed by 3-hydroxyacyl-CoA dehydrogenase / enoyl-CoA hydratase / 3-hydroxybutyryl-CoA epimerase: YH65_06215.
(2S,3S)-3-Hydroxy-2-methylbutanoyl-CoA <=> 2-Methylacetoacetyl-CoA. (2S,3S)-3-Hydroxy-2-methylbutanoyl-CoA + NAD+ <=> 2-Methylacetoacetyl-CoA + NADH + H+ (R04203, EC 1.1.1.35). Catalysed by 3-hydroxyacyl-CoA dehydrogenase / enoyl-CoA hydratase / 3-hydroxybutyryl-CoA epimerase: YH65_06215.
2-Methylacetoacetyl-CoA => Propanoyl-CoA + Acetyl-CoA. Propanoyl-CoA + Acetyl-CoA <=> CoA + 2-Methylacetoacetyl-CoA (R00927, EC 2.3.1.16). Catalysed by acetyl-CoA acyltransferase: YH65_06220.
Acetyl-CoA <=> Acetoacetyl-CoA. 2 Acetyl-CoA <=> CoA + Acetoacetyl-CoA (R00238, EC 2.3.1.16, 2.3.1.9). Catalysed by acetyl-CoA C-acetyltransferase: YH65_06220.
2-Methylprop-2-enoyl-CoA => (S)-3-Hydroxyisobutyryl-CoA. 2-Methylprop-2-enoyl-CoA + H2O <=> (S)-3-Hydroxyisobutyryl-CoA (R04224, EC 4.2.1.17). Catalysed by 3-hydroxyacyl-CoA dehydrogenase / enoyl-CoA hydratase / 3-hydroxybutyryl-CoA epimerase: YH65_06215.
3-Methylcrotonyl-CoA <=> 3-Hydroxyisovaleryl-CoA. 3-Hydroxyisovaleryl-CoA <=> 3-Methylcrotonyl-CoA + H2O (R04137, EC 4.2.1.17). Catalysed by 3-hydroxyacyl-CoA dehydrogenase / enoyl-CoA hydratase / 3-hydroxybutyryl-CoA epimerase: YH65_06215.
L-Valine <=> 3-Methyl-2-oxobutanoic acid. L-Valine + 2-Oxoglutarate <=> 3-Methyl-2-oxobutanoic acid + L-Glutamate (R01214, EC 2.6.1.42). Catalysed by branched-chain amino acid aminotransferase: YH65_09835.
L-Isoleucine <=> (S)-3-Methyl-2-oxopentanoic acid. L-Isoleucine + 2-Oxoglutarate <=> (S)-3-Methyl-2-oxopentanoic acid + L-Glutamate (R02199, EC 2.6.1.42). Catalysed by branched-chain amino acid aminotransferase: YH65_09835.
